Clusters of the STRING functional association network
Organism: Neisseria lactamica
Each line gives the genes, then the name.

argJ, argA, argC, argB, argD -> Arginine biosynthesis
asd, dapB, lysA, dapF, dapA, Hom, LysC -> Lysine biosynthetic process
GloA, IlvE, ARB03653.1, gloB, AldA, AvtA, ilvA, leuA, ilvD, ThrC, leuC, leuD, leuB, lldD, dld, ilvC, IlvH, IlvI, LdhA -> Valine, leucine and isoleucine biosynthesis, and Lactate metabolic process
IlvE, AvtA, ilvA, leuA, ilvD, ThrC, leuC, leuD, leuB, ilvC, IlvH, IlvI -> Valine, leucine and isoleucine biosynthesis
leuA, leuC, leuD, leuB, ilvC, IlvH, IlvI -> Branched-chain amino acid biosynthesis
GloA, ARB03653.1, gloB, AldA, lldD, dld, LdhA -> Lactate metabolic process, and Aldehyde dehydrogenase, glutamic acid active site
coaE, folA, coaD_1, hpt, coaX, folD, pyrD, pyrI, pyrB, purD, PurB, purL, guaA, pyrE, carB, carA, ARB04166.1, fhs, RibF, RibD, ARB04352.1, pyrC, nusB, ribH, purF, bioA, bioD, folK, purC, purA, pyrF, panB, panC, xanQ, metF, glyA, FolB, bioB, guaB, ribC, purM, ribA, ribB, panD, UraA, ARB04989.1, purE, surE, purN, rrf-3, gmk, apt, ARB05561.1, thyA, purH -> Ribonucleoside monophosphate metabolic process, and Vitamin metabolic process
folA, hpt, folD, pyrD, pyrI, pyrB, purD, PurB, purL, guaA, pyrE, carB, carA, fhs, ARB04352.1, pyrC, purF, purC, purA, pyrF, xanQ, metF, glyA, guaB, purM, UraA, ARB04989.1, purE, surE, purN, gmk, apt, thyA, purH -> Ribonucleoside monophosphate metabolic process, and One carbon pool by folate
hpt, folD, purD, PurB, purL, guaA, fhs, ARB04352.1, purF, purC, purA, glyA, guaB, purM, purE, surE, purN, gmk, apt, purH -> Purine nucleoside monophosphate metabolic process, and One-carbon metabolism
folD, purD, PurB, purL, fhs, purF, purC, purA, glyA, purM, purE, purN, purH -> Purine biosynthesis
purD, purL, purF, purM, purN -> De novo IMP biosynthetic process
hpt, guaA, ARB04352.1, guaB, surE, gmk, apt -> GMP metabolic process, and Nucleoside phosphate catabolic process
pyrD, pyrI, pyrB, pyrE, carB, carA, pyrC, pyrF, xanQ, ARB04989.1 -> De novo UMP biosynthetic process, and Xanthine/uracil permease
pyrI, pyrB, carB, carA, pyrC -> Pyrimidine biosynthesis
coaE, coaD_1, coaX, ARB04166.1, RibF, RibD, nusB, ribH, bioA, bioD, folK, panB, panC, FolB, bioB, ribC, ribA, ribB, panD, rrf-3, ARB05561.1 -> Vitamin metabolic process, and Coenzyme A biosynthesis
ARB04166.1, RibF, RibD, nusB, ribH, folK, FolB, ribC, ribA, ribB, ARB05561.1 -> Riboflavin metabolism, and Folate biosynthesis
RibD, ribH, ribC, ribA, ribB -> Riboflavin metabolic process
coaE, coaD_1, coaX, panB, panC, panD, rrf-3 -> Coenzyme A metabolic process, and Pantothenate biosynthesis
